Subunit: ODF2L
Organism: Homo sapiens

Predicted complexes listed under this subunit:
- GOLGA3, CEP57L1, TSNAX, ODF2L [hu.MAP3]